Organism: Luteipulveratus mongoliensis MN07-A0370, genome GCF_001190945.1 (Actinomycetota); 13 of 16 orthologous groups of one pathway present.

- GltA, Citrate synthase (COG0372; EC 2.3.3.16): VV02_RS17090 (WP_052593399.1, 399 aa), VV02_RS17100 (WP_052593403.1, 389 aa), VV02_RS20325 (WP_052594510.1, 430 aa)
- AcnA, Aconitase A (COG1048; EC 4.2.1.3): VV02_RS16300 (WP_052593151.1, 930 aa)
- Icd, Isocitrate dehydrogenase (COG0538; EC 1.1.1.42): VV02_RS09800 (WP_052591302.1, 405 aa)
- LeuB, Isocitrate dehydrogenase (COG0473; EC 1.1.1.42): VV02_RS18845 (WP_052594005.1, 354 aa)
- SucA, 2-oxoglutarate dehydrogenase complex, dehydrogenase (E1) component (COG0567; EC 1.2.4.2): VV02_RS19680 (WP_052594302.1, 1309 aa)
- SucD, Succinyl-CoA synthetase, alpha subunit (COG0074; EC 6.2.1.5): VV02_RS09700 (WP_052591269.1, 295 aa)
- SucC, Succinyl-CoA synthetase, beta subunit (COG0045; EC 6.2.1.5): VV02_RS09695 (WP_052591267.1, 391 aa)
- SdhA, Succinate dehydrogenase, flavoprotein subunit (COG1053; EC 1.3.5.1): VV02_RS09935 (WP_245633037.1, 640 aa), VV02_RS09950 (WP_052591348.1, 662 aa)
- SdhB/FrdB, Succinate dehydrogenase, Fe-S protein subunit (COG0479; EC 1.3.5.1): VV02_RS09940 (WP_052591344.1, 262 aa), VV02_RS09955 (WP_052591350.1, 245 aa)
- TtdA, Fumarate hydratase class I, N-terminal domain (COG1951; EC 4.2.1.2): VV02_RS20700 (WP_052594642.1, 563 aa)
- FumA, Fumarate hydratase class I, C-terminal domain (COG1838; EC 4.2.1.2): VV02_RS20700 (WP_052594642.1, 563 aa)
- FumC, Fumarase hydratase, class II (COG0114; EC 4.2.1.2): VV02_RS09245 (WP_052596763.1, 467 aa)
- Mdh, Malate dehydrogenase (COG0039; EC 1.1.1.37): VV02_RS09765 (WP_052591289.1, 330 aa)
Not found in this genome: AcnB (COG1049), IcdM (COG2838), AllD (COG2055)

Pathway or system: TCA cycle.
